# Protein homeostasis > ubiquitin-proteasome system > ubiquitin-fold protein conjugation > Cullin-based ubiquitylation complexes > CUL3-BTB E3 ubiquitin ligase complexes

Organism: Arabidopsis thaliana
Source: MapMan bin assignment (MapMan store resource 532)

Protein homeostasis > ubiquitin-proteasome system > ubiquitin-fold protein conjugation > Cullin-based ubiquitylation complexes > CUL3-BTB E3 ubiquitin ligase complexes > scaffold component CUL3 (2):
- CUL3B (cullin 3B)
- CUL3 (cullin 3)

Protein homeostasis > ubiquitin-proteasome system > ubiquitin-fold protein conjugation > Cullin-based ubiquitylation complexes > CUL3-BTB E3 ubiquitin ligase complexes > BTB/POZ substrate adaptor activities (36):
BPM6 AT3G49970 ENP LRB1 AT4G08455 AT4G04090 BPM5 BT1 SETH6 BT3 NPY3 AT2G40450 AT1G01640 BPM1 NPY5 AT1G50280 AT5G48510 BPM3 NPY2 AT1G55760 NPY4 AT1G03010 AT2G05330 BT2 BT4
AT5G48800 BPM4 AT3G19850 LRB3 AT5G67385 POB1 AT3G56230 BT5 AT1G21780 AT2G36370 BPM2

Identifier: 19.2.2.8.2
Parent bin: Protein homeostasis > ubiquitin-proteasome system > ubiquitin-fold protein conjugation > Cullin-based ubiquitylation complexes
Child terms with annotated genes: Protein homeostasis > ubiquitin-proteasome system > ubiquitin-fold protein conjugation > Cullin-based ubiquitylation complexes > CUL3-BTB E3 ubiquitin ligase complexes > scaffold component CUL3 (2); Protein homeostasis > ubiquitin-proteasome system > ubiquitin-fold protein conjugation > Cullin-based ubiquitylation complexes > CUL3-BTB E3 ubiquitin ligase complexes > BTB/POZ substrate adaptor activities (36)
